Organism: Citrus clementina
Source: MapMan bin assignment (PLAZA 5.0)

Genes assigned to this bin (1):
- LOC18044064 (1,4-dihydroxy-2-naphthoyl-CoA synthase, peroxisomal)

MapMan bin: Coenzyme metabolism > phylloquinone biosynthesis > 1,4-dihydroxy-2-naphthoyl-CoA synthase (MenB/DHNS)
Identifier: 7.14.5
Parent bin: Coenzyme metabolism > phylloquinone biosynthesis
